Purine metabolism in unclassified Lachnospiraceae (metagenomic species pangenome msp_0563)
Subsystem of Gut microbiome atlas model msp_0563, a genome-scale metabolic model of unclassified Lachnospiraceae (metagenomic species pangenome msp_0563). It holds 68 reactions.
The model file names no subsystems; reactions are grouped by the subsystem or pathway that their identifiers have in BiGG, VMH, KEGG or MetaCyc, so a group may be only a fragment of its pathway.

1. ATP phosphohydrolase (protein-secreting), EC 3.6.1.3, 3.6.1.5, 3.6.1.8, 3.6.1.15, 3.6.3.1, 3.6.3.2, 3.6.3.3, 3.6.3.4, 3.6.3.5, 3.6.3.6, 3.6.3.7, 3.6.3.8, 3.6.3.9, 3.6.3.10, 3.6.3.11, 3.6.3.12, 3.6.3.14, 3.6.3.15, 3.6.3.16, 3.6.3.17, 3.6.3.18, 3.6.3.19, 3.6.3.20, 3.6.3.21, 3.6.3.22, 3.6.3.23, 3.6.3.24, 3.6.3.25, 3.6.3.26, 3.6.3.27, 3.6.3.28, 3.6.3.29, 3.6.3.30, 3.6.3.31, 3.6.3.32, 3.6.3.33, 3.6.3.34, 3.6.3.35, 3.6.3.36, 3.6.3.37, 3.6.3.38, 3.6.3.39, 3.6.3.40, 3.6.3.41, 3.6.3.42, 3.6.3.43, 3.6.3.44, 3.6.3.46, 3.6.3.47, 3.6.3.48, 3.6.3.49, 3.6.3.50, 3.6.3.51, 3.6.3.52, 3.6.3.53, 3.6.4.1, 3.6.4.2, 3.6.4.3, 3.6.4.4, 3.6.4.5, 3.6.4.6, 3.6.4.7, 3.6.4.8, 3.6.4.9, 3.6.4.10, 3.6.4.11, 3.6.1.-
   H2O + ATP → ADP + Phosphate + H+  (cytosol)

2. ATP pyrophosphohydrolase, EC 3.6.1.8
   H2O + ATP → PPi + AMP  (cytosol)

3. ATP pyrophosphate-lyase (cyclizing), EC 4.6.1.1
   ATP → PPi + cAMP  (cytosol)

4. ATP:AMP phosphotransferase, EC 2.7.4.3
   ATP + AMP ⇌ 2 ADP  (cytosol)

5. ATP:carbamate phosphotransferase, EC 2.7.2.2
   ATP + CO2 + NH3 ⇌ ADP + H+ + Carbamoylphosphate  (cytosol)

6. Adenosine 5'-monophosphate phosphohydrolase, EC 3.1.3.5, 3.1.3.5
   H2O + AMP → Phosphate + H+ + Adenosine  (cytosol)

7. Adenosine ribohydrolase, EC 3.2.2.1, 3.2.2.7, 3.2.2.8
   H2O + Adenosine ⇌ D-Ribose + Adenine  (cytosol)

8. Guanosine ribohydrolase, EC 3.2.2.1, 3.2.2.8
   H2O + Guanosine ⇌ D-Ribose + Guanine  (cytosol)

9. Inosine ribohydrolase, EC 3.2.2.1, 3.2.2.2, 3.2.2.8
   H2O + Inosine ⇌ D-Ribose + HYXN  (cytosol)

10. Xanthosine ribohydrolase, EC 3.2.2.1, 3.2.2.8
   H2O + Xanthosine ⇌ D-Ribose + XAN  (cytosol)

11. Xanthine:NAD+ oxidoreductase, EC 1.17.1.4, 1.1.1.204
   H2O + NAD + HYXN ⇌ NADH + H+ + XAN  (cytosol)

12. xanthine:NAD+ oxidoreductase, EC 1.17.1.4, 1.1.1.204
   H2O + NAD + XAN → NADH + H+ + Urate  (cytosol)

13. XMP:pyrophosphate phosphoribosyltransferase, EC 2.4.2.22, 2.4.2.8
   PRPP + XAN → PPi + XMP  (cytosol)

14. IMP:NAD+ oxidoreductase, EC 1.1.1.205
   H2O + NAD + IMP ⇌ NADH + H+ + XMP  (cytosol)

15. Xanthosine-5'-phosphate:ammonia ligase (AMP-forming), EC 6.3.4.1, 6.3.5.2
   ATP + NH3 + XMP ⇌ PPi + AMP + H+ + GMP  (cytosol)

16. ATP:(d)GMP phosphotransferase, EC 2.7.4.8
   ATP + GMP ⇌ ADP + GDP  (cytosol)

17. Guanosine 5'-monophosphate phosphohydrolase, EC 3.1.3.5, 3.1.3.5
   H2O + GMP → Phosphate + H+ + Guanosine  (cytosol)

18. guanosine:orthophosphate ribosyltransferase, EC 2.4.2.1, 2.4.2.15
   Phosphate + H+ + Guanosine ⇌ Guanine + Ribose 1-phosphate  (cytosol)

19. GMP:pyrophosphate phosphoribosyltransferase, EC 2.4.2.7, 2.4.2.8, 2.4.2.22
   PRPP + Guanine → PPi + GMP  (cytosol)

20. Deoxyguanosine:orthophosphate ribosyltransferase, EC 2.4.2.1, 2.4.2.4
   Phosphate + H+ + Deoxyguanosine ⇌ Guanine + deoxyribose-1-phosphate  (cytosol)

21. Deoxyadenosine:orthophosphate ribosyltransferase, EC 2.4.2.1, 2.4.2.4
   Phosphate + H+ + Deoxyadenosine ⇌ Adenine + deoxyribose-1-phosphate  (cytosol)

22. AMP:pyrophosphate phosphoribosyltransferase, EC 2.4.2.7, 2.4.2.8
   PRPP + Adenine → PPi + AMP  (cytosol)

23. Adenosine:orthophosphate ribosyltransferase, EC 2.4.2.1
   Phosphate + H+ + Adenosine ⇌ Adenine + Ribose 1-phosphate  (cytosol)

24. inosine:orthophosphate ribosyltransferase, EC 2.4.2.1, 2.4.2.15
   Phosphate + H+ + Inosine ⇌ HYXN + Ribose 1-phosphate  (cytosol)

25. IMP:pyrophosphate phosphoribosyltransferase, EC 2.4.2.8
   PRPP + HYXN → PPi + IMP  (cytosol)

26. Inosine 5'-monophosphate phosphohydrolase, EC 3.1.3.5, 3.1.3.5
   H2O + IMP → Phosphate + H+ + Inosine  (cytosol)

27. IMP 1,2-hydrolase (decyclizing), EC 3.5.4.10
   H2O + IMP ⇌ FAICAR  (cytosol)

28. IMP:L-aspartate ligase (GDP-forming), EC 6.3.4.4
   GTP + L-Aspartate + IMP ⇌ Phosphate + GDP + 2 H+ + Adenylosuccinate  (cytosol)

29. N6-(1,2-Dicarboxyethyl)AMP AMP-lyase, EC 4.3.2.2
   Adenylosuccinate ⇌ AMP + Fumarate  (cytosol)

30. 1-(5'-Phosphoribosyl)-5-amino-4-(N-succinocarboxamide)-imidazole, EC 4.3.2.2
   SAICAR ⇌ Fumarate + AICAR  (cytosol)

31. 10-Formyltetrahydrofolate:5'-phosphoribosyl-5-amino-4-, EC 2.1.2.3
   10-Formyltetrahydrofolate + AICAR → Tetrahydrofolate + FAICAR  (cytosol)

32. Deoxyinosine:orthophosphate ribosyltransferase, EC 2.4.2.1, 2.4.2.4
   Phosphate + H+ + Deoxyinosine ⇌ HYXN + deoxyribose-1-phosphate  (cytosol)

33. Xanthosine:orthophosphate ribosyltransferase, EC 2.4.2.1
   Phosphate + H+ + Xanthosine ⇌ XAN + Ribose 1-phosphate  (cytosol)

34. Xanthosine-5'-phosphate:L-glutamine amido-ligase (AMP-forming), EC 6.3.5.2
   H2O + ATP + L-Glutamine + XMP → PPi + AMP + L-Glutamate + H+ + GMP  (cytosol)

35. Xanthosine 5'-phosphate phosphohydrolase, EC 3.1.3.5, 3.1.3.5
   H2O + XMP → Phosphate + H+ + Xanthosine  (cytosol)

36. Adenosine aminohydrolase, EC 3.5.4.4
   H2O + H+ + Adenosine → NH3 + Inosine  (cytosol)

37. Guanosine 5'-triphosphate pyrophosphohydrolase, EC 3.6.1.8, 3.6.1.19
   H2O + GTP → PPi + GMP  (cytosol)

38. ATP:GTP 3'-pyrophosphotransferase, EC 2.7.6.5
   ATP + GTP → AMP + Guanosine 5'-triphosphate,3'-diphosphate  (cytosol)

39. Guanosine 3'-diphosphate 5'-triphosphate 5'-phosphohydrolase, EC 3.6.1.11, 3.6.1.40
   H2O + Guanosine 5'-triphosphate,3'-diphosphate → Phosphate + H+ + Guanosine 3',5'-bis(diphosphate)  (cytosol)

40. GTP:pyruvate O2-phosphotransferase, EC 2.7.1.40
   GDP + Phosphoenolpyruvate → Pyruvate + GTP  (cytosol)

41. GTP pyrophosphate-lyase (cyclizing), EC 4.6.1.1, 4.6.1.2
   GTP → PPi + cGMP  (cytosol)

42. 3'-Phosphoadenylylsulfate nucleotidohydrolase, EC 3.6.1.9, 3.6.2.2
   H2O + 3-phosphoadenylylsulfate → Adenosine 3-5-bisphosphate + Sulfate + H+  (cytosol)

43. Inosine 5'-triphosphate pyrophosphohydrolase, EC 3.6.1.8, 3.6.1.19
   H2O + ITP → PPi + IMP  (cytosol)

44. ADPribose ribophosphohydrolase, EC 3.6.1.13
   H2O + ADPribose → AMP + ribose-5-phosphate  (cytosol)

45. 5-Phosphoribosylamine:pyrophosphate phosphoribosyltransferase, EC 2.4.2.14
   H2O + L-Glutamine + PRPP → PPi + L-Glutamate + 5-Phosphoribosylamine  (cytosol)

46. 5-Phospho-D-ribosylamine:glycine ligase (ADP-forming), EC 6.3.4.13
   ATP + Glycine + 5-Phosphoribosylamine → ADP + Phosphate + H+ + GAR  (cytosol)

47. 10-Formyltetrahydrofolate:5'-phosphoribosylglycinamide, EC 2.1.2.2
   10-Formyltetrahydrofolate + GAR → H+ + Tetrahydrofolate + N-Formyl-GAR  (cytosol)

48. 5'-Phosphoribosylformylglycinamide:L-glutamine amido-ligase, EC 6.3.5.3
   H2O + ATP + L-Glutamine + N-Formyl-GAR → ADP + Phosphate + L-Glutamate + H+ + 5'-Phosphoribosylformylglycinamidine  (cytosol)

49. 2-(Formamido)-N1-(5-phosphoribosyl)acetamidine cyclo-ligase, EC 6.3.3.1
   ATP + 5'-Phosphoribosylformylglycinamidine ⇌ ADP + Phosphate + H+ + AIR  (cytosol)

50. APS:ATP adenylyltransferase, EC 2.7.7.53
   ATP + APS → Sulfate + H+ + AppppA  (cytosol)

51. ADP:ATP adenylyltransferase, EC 2.7.7.53
   Phosphate + H+ + AppppA → ATP + ADP  (cytosol)

52. Deoxyadenosine aminohydrolase, EC 3.5.4.4
   H2O + H+ + Deoxyadenosine → NH3 + Deoxyinosine  (cytosol)

53. XTP pyrophosphohydrolase, EC 3.6.1.19
   H2O + XTP → PPi + XMP  (cytosol)

54. 2'-Deoxyinosine-5'-triphosphate pyrophosphohydrolase, EC 3.6.1.19
   H2O + dITP → PPi + dIMP  (cytosol)

55. 2',3'-Cyclic AMP 3'-nucleotidohydrolase, EC 3.1.4.16
   H2O + 2',3'-Cyclic AMP → 3'-AMP  (cytosol)

56. 3'-Adenosine monophosphate phosphohydrolase, EC 3.1.3.6
   H2O + 3'-AMP → Phosphate + H+ + Adenosine  (cytosol)

57. (S)(+)-Allantoin racemase, EC 5.1.99.3
   Allantoin ⇌ (R)-Allantoin  (cytosol)

58. 1-(5'-Phosphoribosyl)-5-amino-4-imidazolecarboxamide:pyrophosphate, EC 2.4.2.7
   PRPP + 5-Amino-4-imidazolecarboxyamide → PPi + AICAR  (cytosol)

59. 1-(5-Phosphoribosyl)-5-amino-4-carboxyimidazole:L-aspartate ligase, EC 6.3.2.6
   ATP + L-Aspartate + 5'-Phosphoribosyl-4-carboxy-5-aminoimidazole → ADP + Phosphate + 2 H+ + SAICAR  (cytosol)

60. 2',3'-Cyclic GMP 3'-nucleotidohydrolase, EC 3.1.4.16
   H2O + 2',3'-Cyclic GMP → Gp  (cytosol)

61. Guanosine 3'-phosphate phosphohydrolase, EC 3.1.3.6
   H2O + Gp → Phosphate + H+ + Guanosine  (cytosol)

62. 5-carboxyamino-1-(5-phospho-D-ribosyl)imidazole carboxymutase, EC 5.4.99.18
   5'-Phosphoribosyl-4-carboxy-5-aminoimidazole → H+ + 5-phosphoribosyl-5-carboxyaminoimidazole  (cytosol)

63. Ribonucleotide reductase: GTP, EC 1.17.4.2
   GTP + trdrd → H2O + dGTP + trdox  (cytosol)

64. 2'-Deoxyguanosine 5'-triphosphate pyrophosphohydrolase, EC 3.6.1.19
   H2O + dGTP → PPi + dGMP  (cytosol)

65. 2'-Deoxyguanosine 5'-monophosphate phosphohydrolase, EC 3.1.3.5, 3.1.3.5
   H2O + dGMP → Phosphate + H+ + Deoxyguanosine  (cytosol)

66. dGTP triphosphohydrolase, EC 3.1.5.1
   H+ + Deoxyguanosine + Triphosphate → H2O + dGTP  (cytosol)

67. ATP:(d)GMP phosphotransferase, EC 2.7.4.12, 2.7.4.8
   ATP + dGMP ⇌ ADP + dGDP  (cytosol)

68. dATP:pyruvate O2-phosphotransferase, EC 2.7.1.40
   Phosphoenolpyruvate + dGDP → Pyruvate + dGTP  (cytosol)